Organism: Prauserella isguenensis. Proteins placed by automatic annotation (unreviewed entries).

Sub-pathway: D-glyceraldehyde 3-phosphate and glycerone phosphate from D-glucose
Step 2 of 4: glucose-6-phosphate isomerase (EC 5.3.1.9). Genes: pgi (FHS23_001762, A0A839S1T7)
  alpha-D-glucose 6-phosphate = beta-D-fructose 6-phosphate [RHEA:11816]
Step 3 of 4: diphosphate--fructose-6-phosphate 1-phosphotransferase (EC 2.7.1.90). Genes: pfp (FHS23_002313, A0A839S2K5)
  beta-D-fructose 6-phosphate + diphosphate = beta-D-fructose 1,6-bisphosphate + phosphate + H(+) [RHEA:13613]
Step 3 of 4: 6-phosphofructokinase (EC 2.7.1.11). Genes: pfkA (FHS23_003307, A0A839S3C7)
  beta-D-fructose 6-phosphate + ATP = beta-D-fructose 1,6-bisphosphate + ADP + H(+) [RHEA:16109]
Step 4 of 4: fructose-bisphosphate aldolase (EC 4.1.2.13). Genes: FHS23_000855 (A0A839RYI2), FHS23_004643 (A0A839SAA0)
  beta-D-fructose 1,6-bisphosphate = D-glyceraldehyde 3-phosphate + dihydroxyacetone phosphate [RHEA:14729]

Sub-pathway: D-glyceraldehyde 3-phosphate from glycerone phosphate
Step 1 of 1: triose-phosphate isomerase (EC 5.3.1.1). Genes: tpiA (FHS23_001755, A0A839S002)
  D-glyceraldehyde 3-phosphate = dihydroxyacetone phosphate [RHEA:18585]

Sub-pathway: pyruvate from D-glyceraldehyde 3-phosphate
Step 2 of 5: phosphoglycerate kinase (EC 2.7.2.3). Genes: pgk (FHS23_001754, A0A839RY86)
  (2R)-3-phosphoglycerate + ATP = (2R)-3-phospho-glyceroyl phosphate + ADP [RHEA:14801]
Step 3 of 5: phosphoglycerate mutase (2,3-diphosphoglycerate-dependent) (EC 5.4.2.11); phosphoglycerate mutase (2,3-diphosphoglycerate-independent) (EC 5.4.2.12). Genes: gpmA (FHS23_000310, A0A839RVX1)
  (2R)-2-phosphoglycerate = (2R)-3-phosphoglycerate [RHEA:15901]
Step 4 of 5: phosphopyruvate hydratase (EC 4.2.1.11). Genes: eno (FHS23_001547, A0A839RZG1)
  (2R)-2-phosphoglycerate = phosphoenolpyruvate + H2O [RHEA:10164]
Step 5 of 5: pyruvate kinase (EC 2.7.1.40). Genes: FHS23_002311 (A0A839S0D8)
  pyruvate + ATP = phosphoenolpyruvate + ADP + H(+) [RHEA:18157]

Pathway: glycolysis (carbohydrate degradation) in Prauserella isguenensis.
